spermine biosynthesis

Organism: Brassica oleracea var. oleracea
Source: Boleracea_oleraceaCyc enzyme list, placed on PMN pathways by enzyme name (computationally predicted pathway/genome database)

Reactions in order:
1. S-adenosyl-L-methionine + H+ => S-adenosyl 3-(methylsulfanyl)propylamine + CO2 (EC 4.1.1.50; SAMDECARB-RXN)
   enzyme: S-adenosylmethionine decarboxylase, encoded by Bo1g157340, Bo9g163750, Bo1g119250, Bo3g184280, Bo9g154470, Bo3g093710, Bo6g087110, Bo3g013430, Bo7g016180, Bo9g163640, Bo00629s110, Bo5g152620, Bo8g034240, Bo3g010810, Bo3g055620
2. spermidine + S-adenosyl 3-(methylsulfanyl)propylamine => H+ + spermine + S-methyl-5'-thioadenosine (EC 2.5.1.22; SPERMINE-SYNTHASE-RXN)
   enzyme: spermine synthase, encoded by Bo01250s010, Bo9g109790, Bo9g153630, Bo2g046140, Bo2g018140

Genes (20): Bo1g157340, Bo9g163750, Bo1g119250, Bo3g184280, Bo9g154470, Bo3g093710, Bo6g087110, Bo3g013430, Bo7g016180, Bo9g163640, Bo00629s110, Bo5g152620, Bo8g034240, Bo3g010810, Bo3g055620, Bo01250s010, Bo9g109790, Bo9g153630, Bo2g046140, Bo2g018140

Identifier: ARGSPECAT-PWY
Pathway class: Amide, Amidine, Amine, and Polyamine Biosynthesis
Part of: superpathway of polyamine biosynthesis
Linked pathways: spermine -> β-alanine biosynthesis; S-adenosyl-L-methionine -> S-adenosyl-L-methionine biosynthesis; spermidine -> spermidine biosynthesis I
Evidence in the reference record: experimental
References: PMID 3157043, 9573363

Summary (from the reference record of this pathway):
General Information: The polyamines (the most common of which are putrescine, spermidine and spermine) are a group of positively charged organic polycations that are involved in many biological processes, including binding to nucleic acids, stabilizing membranes, and stimulating several enzymes. In plants, polyamines have been involved in senescence and morphogenesis [PMID 11537482]. Their specific molecular functions in vivo are however not yet fully understood. putrescine and spermidine are found in all life forms, and spermine is found mostly in eukaryotes. spermine is formed by the addition of a propylamine moiety to spermidine, catalyzed by an aminopropyltransferase termed spermine synthase. The propylamine group is transferred from S-adenosyl 3-(methylthio)propylamine, which is produced by the action of the pyruvoyl-containing enzyme adenosylmethionine decarboxylase. The other product of the aminopropyltransferase reaction is S-methyl-5'-thioadenosine (MTA), which is recycled back to L-methionine.
